L-lysine degradation via saccharopine pathway in Pluralibacter gergoviae

Class: Amino-acid degradation. Proteins placed by automatic annotation (unreviewed entries).

Sub-pathway: glutaryl-CoA from L-lysine
Step 6 of 6: dihydrolipoyllysine-residue succinyltransferase (EC 2.3.1.61). Genes: ABW06_13765 (A0A089PTK5)
  N(6)-[(R)-dihydrolipoyl]-L-lysyl-[protein] + succinyl-CoA = N(6)-[(R)-S(8)-succinyldihydrolipoyl]-L-lysyl-[protein] + CoA [RHEA:15213]
